Organism: Falsigemmobacter intermedius. Proteins placed by automatic annotation (unreviewed entries).

Member: L-erythrulose-1-phosphate isomerase (EC 5.3.1.33). Genes: tpiA (EP867_11510, A0A444MAX5)
  L-erythrulose 1-phosphate = D-erythrulose 4-phosphate [RHEA:49588]

Pathway: erythritol degradation (carbohydrate metabolism) in Falsigemmobacter intermedius.
